EMBL GEMs Pedobacter cryoconitis PAMC 27485: Exchange and demand reactions
Organism: Pedobacter cryoconitis PAMC 27485
161 reactions.

Boundary reactions, extracellular space, both ways: D-Glucose; H2O; 1,4-alpha-D-glucan; H+; 3,4-Dihydroxybenzoate; L-Leucine; 3 Hydroxyphenylacetic acid; 3-Methylbutanoic acid; 3-Oxoadipate; Chloride; 5-Dehydro-D-gluconate; L-Arabinose; Acetaldehyde; Acetate; Choline; Phosphate; Ammonium; 2-Oxoglutarate; L-Malate; D-Alanyl-D-alanine; L-Asparagine; D-Alanine; L-Glutamine; L-Arginine; Allantoin; Cys-Gly; Maltose; Amylose (n=300 repeat units, alpha-1,4-glc); D Arabinose; Fe3+; L-Lysine; Ornithine; L-Phenylalanine; Arsenite; Arsenate; Potassium; L-Proline; Cellobiose; Methanol; Butyrate (n-C4:0); Calcium; Citrate; Magnesium; Mn2+; Co2+; Zinc; Succinate; Formate; Oxalate; CO2; Core oligosaccharide lipid A; L-Carnitine; Cytosine; Cu2+; Cu+; O2; L-Glutamate; Cytidine; Diacetyl; Deoxycytidine; Dimethyl sulfide; Dimethyl sulfoxide; D-Galacturonate; Hexadecanoate (n-C16:0); Hexadecenoate (n-C16:1); Ethanolamine; Ethanol; H2; Fe2+; Enterochelin; Fe-enterobactin; D-Fructose; L-Fucose; Fumarate; D-Glucose 1-phosphate; Alpha-D-Galactose 1-phosphate; D-Galactose; D-Galactarate; Reduced glutathione; D-Gluconate; D Gluconate; D-Glucuronate; Beta-1,3/1,4-glucan (Barley, n=6, Glc beta1->3,4 Glc); Beta-1,3/1,4-glucan (Barley, n=4, Glc beta1->3,4 Glc); Glycerol 3-phosphate; Glycine betaine; Glycolate; Glycogen (n=1500 repeat units) (glc alpha 1,4/6 glc); Glycerol; Oxidized glutathione; Hydrogen peroxide; Guanine; Hydrogen sulfide; Protoheme; L-Histidine; L-Homoserine; 4-Hydroxyphenylacetate; Hypoxanthine; Taurine; Isobutyrate; L-Idonate; L-Isoleucine; Myo-Inositol; KDO(2)-lipid IV(A); Alpha L Arabinan; Lactose; L-alanine-D-glutamate; Laminaribiose; Laminarin (n=30 repeat units, beta -1,3 glc); L-Lyxose; Mannotetraose; Two linked disacharide pentapeptide murein units (uncrosslinked, middle of chain); Two disacharide linked murein units, pentapeptide crosslinked tetrapeptide (A2pm->D-ala) (middle of chain); Two disacharide linked murein units, pentapeptide corsslinked tripeptide (A2pm->A2pm) (middle of chain); Three linked disacharide pentapeptide murein units (uncrosslinked, middle of chain); Three disacharide linked murein units (pentapeptide crosslinked tetrapeptide (A2pm->D-ala) tetrapeptide corsslinked tetrapeptide (A2pm->D-ala)) (middle of chain); L-Methionine; Undecaprenyl-diphospho-N-acetylmuramoyl-(N-acetylglucosamine)-L-ala-D-glu-meso-2,6-diaminopimeloyl-D-ala-D-ala; Undecaprenyl diphosphate; Nicotinate; Nitrite; Nitrate; Nitric oxide; Uridine; (O16 antigen)x4 core oligosaccharide lipid A; Orotate; Phenylacetic acid; Phthiocerol dimycocerosate A (Mtb); Propionate (n-C3:0); Putrescine; Pyridoxine; Pyruvate; Sulfate; L-Tryptophan; L-Tyrosine; L-Valine; Raffinose; Spermidine; Urea; L-Rhamnose; D-Sorbitol; Sulfite; Sulfur; Sucrose; Thymidine; Toluene; Trehalose; Thiosulfate; Tetradecenoate (n-C14:1); Undecaprenyl phosphate.

Boundary reactions, extracellular space, both ways: Xanthosine; Xylan (12 backbone units, 3 glcur side chain); Xylan (4 backbone units, 1 glcur side chain); Xylan (8 backbone units, 2 glcur side chain); Xylotriose; D-Xylose; Xylobiose.

Boundary reactions, cytosol, leaves the system: P-Cresol; 5'-deoxyribose; Lipoate (protein bound); Siroheme.